Organism: Medicago truncatula
Source: MapMan bin assignment (PLAZA 5.0)

Polymerase activities (36):
Medtr3g014240, Medtr4g107210, Medtr1g079525, Medtr3g075050, Medtr1g086000, Medtr8g063150, Medtr7g017440, Medtr4g051120, Medtr1g115505, Medtr1g007490, Medtr8g065960, Medtr7g116700, Medtr3g062790, Medtr8g098345, Medtr3g092710, Medtr6g092780, Medtr8g063190, Medtr3g088605, Medtr0002s0510, Medtr5g044990, Medtr2g018740, Medtr3g062770, Medtr8g065900, Medtr1g037680, Medtr3g078860,
Medtr4g019060, Medtr4g019165, Medtr1g072690, Medtr3g491820, Medtr2g035660, Medtr1g048990, Medtr0002s0760, Medtr4g051380, Medtr8g071110, Medtr4g064750, Medtr4g051130

Transcriptional regulation (67):
Medtr0172s0030, Medtr1g007370, Medtr1g063850, Medtr1g096340, Medtr1g115415, Medtr2g019810, Medtr2g019840, Medtr2g034600, Medtr2g049780, Medtr2g060620, Medtr2g061450, Medtr2g067230, Medtr2g076320, Medtr2g436370, Medtr2g436400, Medtr2g436440, Medtr2g436460, Medtr2g437020, Medtr2g437030, Medtr2g437040, Medtr2g437060, Medtr2g437080, Medtr2g437090, Medtr2g437100, Medtr2g437120,
Medtr2g437130, Medtr2g437150, Medtr2g437160, Medtr2g437170, Medtr2g437180, Medtr2g437200, Medtr2g437240, Medtr2g437260, Medtr2g437940, Medtr2g437960, Medtr2g437990, Medtr2g438010, Medtr2g438020, Medtr3g033150, Medtr3g033420, Medtr3g085240, Medtr3g090900, Medtr3g092710, Medtr3g118290, Medtr3g450500, Medtr4g007490, Medtr4g049400, Medtr4g070060, Medtr4g084630, Medtr4g119550,
Medtr4g119570, Medtr4g119580, Medtr4g120380, Medtr5g041630, Medtr5g068860, Medtr5g084810, Medtr5g094610, Medtr6g003960, Medtr7g080620, Medtr7g081270, Medtr7g093000, Medtr7g101840, Medtr8g005155, Medtr8g012210, Medtr8g080990, Medtr8g081000, Medtr8g105560

MapMan bin: RNA biosynthesis > organelle machinery
Identifier: 15.6
Parent bin: RNA biosynthesis
Child terms with annotated genes: RNA biosynthesis > organelle machinery > RNA polymerase activities (36); RNA biosynthesis > organelle machinery > transcriptional regulation (67)
